CO2 fixation into oxaloacetate (anaplerotic)

Organism: Setaria italica
Source: SetariaCyc table of 20230103 (computationally predicted pathway/genome database)

Identifier: PWYQT-4429
Synonyms: CO2 fixation into oxaloacetic acid (anaplerotic)
Pathway class: CO2 Fixation
Evidence in the reference record: experimental
References: PMID 12913167

Summary (from the reference record of this pathway):
This anapleurotic pathway replenishes the intermediates of the TCA cycle II (plants and fungi). Whereas in the leaves of C4 and CAM plants, the phosphoenolpyruvate carboxylase catalyzes the primary fixation of atmospheric CO2, in most non-photosynthetic tissues and in the leaves of C3 plants, it is the major anapleurotic enzyme for the replenishement of intermediates of the TCA cycle via oxaloacetate. A number of genes have been identified in Arabidopsis thaliana that are predicted to encore phosphoenolpyruvate carboxylases [PMID 16283377]. However, to date, none of their gene products have been confirmed to catalyze the predicted activity.

Reaction steps:
1. CO2 + H2O <=> hydrogen carbonate + H+ (EC 4.2.1.1; RXN0-5224)
   no enzyme is linked to this step in the database
2. phosphoenolpyruvate + hydrogen carbonate => phosphate + oxaloacetate (EC 4.1.1.31; PEPCARBOX-RXN)
   enzyme: phosphoenolpyruvate carboxylase, encoded by Seita.5G074200, Seita.5G147000, Seita.5G324500, Seita.1G020700, Seita.4G175200, Seita.2G173700

Genes (6): Seita.5G074200, Seita.5G147000, Seita.5G324500, Seita.1G020700, Seita.4G175200, Seita.2G173700
